KBase model GCF_000963865.1: Alanine, aspartate and glutamate metabolism
Organism: Flagellimonas lutaonensis
11 reactions and 17 genes.
The model file names no subsystems; reactions are grouped by the subsystem or pathway that their identifiers have in BiGG, VMH, KEGG or MetaCyc, so a group may be only a fragment of its pathway.

1. (S)-1-pyrroline-5-carboxylate:NAD+ oxidoreductase, EC 1.5.1.12
   2 H2O + NAD + 1-Pyrroline-5-carboxylate <-> NADH + L-Glutamate + H+  (cytosol)
   Genes: VC82_RS10600

2. L-glutamine:D-fructose-6-phosphate isomerase (deaminating), EC 2.6.1.16
   L-Glutamine + D-fructose-6-phosphate <-> L-Glutamate + D-Glucosamine phosphate  (cytosol)
   Genes: VC82_RS05690

3. L-Glutamate:ammonia ligase (ADP-forming), EC 6.3.1.2
   ATP + NH3 + L-Glutamate -> ADP + Phosphate + L-Glutamine + H+  (cytosol)
   Genes: VC82_RS02610 or VC82_RS02615

4. L-aspartate:L-glutamine amido-ligase (AMP-forming), EC 6.3.5.4
   H2O + ATP + L-Aspartate + L-Glutamine -> PPi + AMP + L-Glutamate + 2 H+ + L-Asparagine  (cytosol)
   Genes: VC82_RS03345

5. L-Glutamate:NADP+ oxidoreductase (deaminating), EC 1.4.1.3, 1.4.1.4
   H2O + NADP + L-Glutamate <-> NADPH + NH3 + 2-Oxoglutarate + H+  (cytosol)
   Genes: VC82_RS05900

6. L-Aspartate:2-oxoglutarate aminotransferase, EC 2.6.1.1
   2-Oxoglutarate + L-Aspartate <-> L-Glutamate + Oxaloacetate  (cytosol)
   Genes: VC82_RS10855 and VC82_RS10275 and VC82_RS10575 and VC82_RS07085

7. L-Glutamate:NADP+ oxidoreductase (transaminating), EC 1.4.1.13
   NADP + 2 L-Glutamate <-> NADPH + 2-Oxoglutarate + L-Glutamine + H+  (cytosol)
   Genes: VC82_RS04185 and VC82_RS13295 and VC82_RS04190

8. L-Asparagine amidohydrolase, EC 3.5.1.1, 3.5.1.38
   H2O + L-Asparagine -> NH3 + L-Aspartate  (cytosol)
   Genes: VC82_RS08885

9. L-Citrulline:L-aspartate ligase (AMP-forming), EC 6.3.4.5
   ATP + L-Aspartate + Citrulline <-> PPi + AMP + 2 H+ + L-Argininosuccinate  (cytosol)
   Genes: VC82_RS05025

10. 2-(Nomega-L-arginino)succinate arginine-lyase (fumarate-forming), EC 4.3.2.1
   L-Argininosuccinate <-> L-Arginine + Fumarate  (cytosol)
   Genes: VC82_RS05060

11. L-Alanine:NAD+ oxidoreductase (deaminating), EC 1.4.1.1
   H2O + NAD + L-Alanine <-> NADH + NH3 + Pyruvate + H+  (cytosol)
   Genes: VC82_RS13560

Genes: VC82_RS03345, VC82_RS05060, VC82_RS05690, VC82_RS10600, VC82_RS02610, VC82_RS02615, VC82_RS05900, VC82_RS13560, VC82_RS10855, VC82_RS10275, VC82_RS10575, VC82_RS07085, VC82_RS05025, VC82_RS04185, VC82_RS13295, VC82_RS04190, VC82_RS08885